# Novobiocin biosynthesis - Rhizobium gallicum bv. gallicum
KEGG pathway rga00401
Organism: Rhizobium gallicum bv. gallicum (Prokaryotes > Bacteria > Alphaproteobacteria > Rhizobium)
Genes are placed on KEGG's reference pathway by orthology. The organism may not use every step.
Class: Metabolism > Biosynthesis of other secondary metabolites

Reactions
- L-Tyrosine <=> 3-(4-Hydroxyphenyl)pyruvate. L-Tyrosine + 2-Oxoglutarate <=> 3-(4-Hydroxyphenyl)pyruvate + L-Glutamate (R00734, EC 2.6.1.1, 2.6.1.9). Catalysed by aspartate aminotransferase: aatA-1 (RGR602_CH02629), aatB (RGR602_PC00452), aatA-2 (RGR602_PC01981); histidinol-phosphate aminotransferase: hisC-2 (RGR602_CH03731), hisC-3 (RGR602_PB00225), hisC-1 (RGR602_CH01255).
- Prephenate => 3-(4-Hydroxyphenyl)pyruvate. Prephenate + NAD+ <=> 3-(4-Hydroxyphenyl)pyruvate + CO2 + NADH + H+ (R01728, EC 1.3.1.12). Catalysed by cyclohexadieny/prephenate dehydrogenase: tyrC (RGR602_CH03730).
